CDP-diacylglycerol biosynthesis in Microcella putealis

Class: Phospholipid metabolism. Proteins placed by automatic annotation (unreviewed entries).

Sub-pathway: CDP-diacylglycerol from sn-glycerol 3-phosphate
Step 3 of 3: phosphatidate cytidylyltransferase (EC 2.7.7.41). Genes: EV141_1300 (A0A4Q7LRX3)
  a 1,2-diacyl-sn-glycero-3-phosphate + CTP + H(+) = a CDP-1,2-diacyl-sn-glycerol + diphosphate [RHEA:16229]
